Ethanolamine degradation in Bradyrhizobium ivorense

Class: Amine and polyamine degradation. Proteins placed by automatic annotation (unreviewed entries).

Member: ethanolamine ammonia-lyase (EC 4.3.1.7). Genes: eutC (CI1B_07320, A0A508SUE7), eutB (CI1B_07300, A0A508SVR2)
  ethanolamine = acetaldehyde + NH4(+) [RHEA:15313]
